Riboflavin/FAD biosynthesis in Streptococcus pyogenes M1 GAS SF370

Genome GCF_000006785.2 (Bacilli); 1 of 12 orthologous groups present.

- RibF1, FAD synthase (COG0196; EC 2.7.7.2): SPY_RS05240 (WP_002989679.1, 310 aa)
  FMN + ATP + H(+) = FAD + diphosphate
Not found in this genome: ribA (COG0807), gch3 (COG2429), ArfB (COG1402), RibD1 (COG0117), RibD2 (COG1985), RibB (COG0108), RibE (COG0054), RibC (COG0307), RibCA (COG1731), RifK (COG1339), RibL (COG0615)
